Glycine cleavage in Dichelobacter nodosus VCS1703A

Genome GCF_000015345.1 (Gammaproteobacteria); 5 of 5 orthologous groups present.

- GcvP1, Glycine cleavage system protein P (pyridoxal-binding), N-terminal domain (COG0403; EC 1.4.4.2): DNO_RS05265 (WP_012031376.1, 943 aa)
- GcvP2, Glycine cleavage system protein P (pyridoxal-binding), C-terminal domain (COG1003; EC 1.4.4.2): DNO_RS05265 (WP_012031376.1, 943 aa)
- GcvT, Glycine cleavage system protein T (aminomethyltransferase) (COG0404; EC 2.1.2.10): DNO_RS05905 (WP_012031500.1, 365 aa)
- GcvH, Glycine cleavage system protein H (lipoate-binding) (COG0509): DNO_RS05270 (WP_012031377.1, 122 aa)
- Lpd, Dihydrolipoyl dehydrogenase (COG1249; EC 1.8.1.4): DNO_RS05425 (WP_012031404.1, 582 aa)
